Bacillus anthracis FDAARGOS_698

Carbohydrate-active enzymes of this genome, by CAZy family (locus or protein name [GenBank protein]).
Taxonomy ID: 1392
Lineage: cellular organisms; Bacteria; Bacillati; Bacillota; Bacilli; Caryophanales; Bacillaceae; Bacillus; Bacillus cereus group
Glycoside Hydrolases (GH) in 25 proteins; GlycosylTransferases (GT) in 41 proteins; Polysaccharide Lyases (PL) in 1 proteins; Carbohydrate Esterases (CE) in 11 proteins; Auxiliary Activitys (AA) in 2 proteins; Carbohydrate-Binding Modules (CBM) in 14 proteins

GH4 (1): FOC06_21265 (CelF) [QHA42607.1]
GH8 (1): FOC06_08335 [QHA40249.1]
GH13 (5): FOC06_24685 [QHA43191.1]; FOC06_12290 (AmyS) [QHA40960.1]; FOC06_15460 (MalL) [QHA41545.1]; FOC06_01375 [QHA39016.1]; FOC06_26015 (TreC) [QHA43428.1]
GH18+CBM2 (1): FOC06_24755 [QHA43205.1]
GH23 (1): FOC06_03875 [QHA39468.1]
GH25 (3): FOC06_08935 [QHA40356.1]; FOC06_25225 [QHA43295.1]; FOC06_12075 [QHA40919.1]
GH32 (1): FOC06_26715 (ScrB) [QHA43538.1]
GH73 (1): FOC06_04380 [QHA39555.1]
GH113 (1): FOC06_11275 [QHA40770.1]
GH126 (1): FOC06_21335 [QHA42621.1]
GH170 (3): FOC06_27045 [QHA43597.1]; FOC06_26875 [QHA43567.1]; FOC06_26905 [QHA43573.1]
GHnc (1): FOC06_05085 [QHA39675.1]
GT1 (2): FOC06_08170 [QHA40219.1]; FOC06_05615 [QHA39772.1]
GT2 (7): FOC06_06485 [QHA39918.1]; FOC06_03465 [QHA39403.1]; FOC06_22380 [QHA42815.1]; FOC06_03830 (fragment) [QHA39462.1]; FOC06_22355 [QHA42811.1]; FOC06_01630 [QHA39064.1]; FOC06_01610 [QHA39060.1]
GT2+GT2 (6): FOC06_25325 [QHA43776.1]; FOC06_09960 [QHA40541.1]; FOC06_25305 [QHA43311.1]; FOC06_09950 [QHA40539.1]; FOC06_12435 [QHA40986.1]; FOC06_09935 [QHA40536.1]
GT4 (6): FOC06_21605 [QHA42671.1]; FOC06_03180 (BshA) [QHA39351.1]; FOC06_21610 [QHA42672.1]; FOC06_21590 (fragment) [QHA42668.1]; FOC06_19145 [QHA42244.1]; FOC06_22320 [QHA42804.1]
GT4+GT4 (1): FOC06_21585 [QHA42667.1]
GT5 (1): FOC06_19645 (GlgA) [QHA43742.1]
GT26 (2): FOC06_09245 [QHA40411.1]; FOC06_22315 [QHA42803.1]
GT28 (3): FOC06_14625 (MurG) [QHA43714.1]; FOC06_25345 [QHA43316.1]; FOC06_16630 (MurG) [QHA41766.1]
GT35 (1): FOC06_19640 (GlgP) [QHA42336.1]
GT51 (6): FOC06_25585 [QHA43346.1]; FOC06_00980 [QHA38945.1]; FOC06_03250 [QHA39365.1]; FOC06_02775 [QHA39277.1]; FOC06_06820 [QHA39978.1]; FOC06_22090 [QHA42761.1]
GT102 (1): FOC06_06490 [QHA39919.1]
GT119 (2): FOC06_14630 (SpovE) [QHA41392.1]; FOC06_16170 [QHA41680.1]
GT121 (1): FOC06_03460 [QHA39402.1]
GTnc (2): FOC06_03845 [QHA39465.1]; FOC06_12415 (fragment) [QHA40982.1]
PLnc (1): FOC06_21580 [QHA42666.1]
CE4 (9): FOC06_23475 (PdaB) [QHA43005.1]; FOC06_09575 [QHA40469.1]; FOC06_21240 [QHA42602.1]; FOC06_04465 [QHA39569.1]; FOC06_05110 [QHA39680.1]; FOC06_24950 (PdaA) [QHA43242.1]; FOC06_14100 [QHA41293.1]; FOC06_12880 (PdaB) [QHA41069.1]; FOC06_05045 [QHA39668.1]
CE9 (1): FOC06_15670 (NagA) [QHA43722.1]
CE14 (1): FOC06_03175 (Bshb1) [QHA39350.1]
AA10 (1): FOC06_09040 [QHA40375.1]
AA10+CBM5 (1): FOC06_08890 [QHA40348.1]
CBM34+GH13 (1): FOC06_15455 [QHA41544.1]
CBM41+CBM48+GH13 (1): FOC06_08585 (PulA) [QHA43684.1]
CBM48+GH13 (1): FOC06_19660 (GlgB) [QHA42339.1]
CBM50 (3): FOC06_17645 (SpoviD) [QHA41958.1]; FOC06_02900 [QHA39299.1]; FOC06_17485 (ExsA) [QHA41928.1]
CBM50+CBM50 (1): FOC06_13860 [QHA41248.1]
CBM50+CBM50+GH18 (1): FOC06_12830 [QHA41059.1]
CBM68+CBM48+GH13 (1): FOC06_18855 (PulA) [QHA42189.1]
CBM92 (1): FOC06_11105 [QHA40740.1]